# Methane metabolism - Thermosipho ferrireducens
KEGG pathway tfe00680
Organism: Thermosipho ferrireducens (Prokaryotes > Bacteria > Thermotogota > Thermosipho)
Projected from a reference pathway through KEGG orthologs, so not all of it need apply to this organism.
Class: Metabolism > Energy metabolism

## Formaldehyde assimilation, ribulose monophosphate pathway (module M00345, partly present)
1. D-Ribulose 5-phosphate + Formaldehyde => D-arabino-Hex-3-ulose 6-phosphate. Reaction R05338. No gene is listed for this step.
2. D-arabino-Hex-3-ulose 6-phosphate => D-Fructose 6-phosphate. Reaction R05339. No gene is listed for this step.
3. D-Fructose 6-phosphate => D-Fructose 1,6-bisphosphate. ATP + D-Fructose 6-phosphate <=> ADP + D-Fructose 1,6-bisphosphate (R00756, EC 2.7.1.11). Catalysed by 6-phosphofructokinase 1: pfkA (JYK00_07140); 6-phosphofructokinase 2: JYK00_06740; ATP-dependent phosphofructokinase / diphosphate-dependent phosphofructokinase: JYK00_09600, JYK00_03635.
4. D-Fructose 1,6-bisphosphate <=> D-Glyceraldehyde 3-phosphate. D-Fructose 1,6-bisphosphate <=> Glycerone phosphate + D-Glyceraldehyde 3-phosphate (R01068, EC 4.1.2.13). Catalysed by fructose-bisphosphate aldolase, class II: fba (JYK00_05725).

## Further reactions
- Glycine => L-Serine. 5,10-Methylenetetrahydrofolate + Glycine + H2O <=> Tetrahydrofolate + L-Serine (R00945, EC 2.1.2.1). Catalysed by glycine hydroxymethyltransferase: JYK00_02325.
- D-Glycerate => 2-Phospho-D-glycerate. D-Glycerate + ATP <=> 2-Phospho-D-glycerate + ADP (R08572, EC 2.7.1.165). Catalysed by glycerate 2-kinase: JYK00_01155.
- 2-Phospho-D-glycerate <=> Phosphoenolpyruvate. 2-Phospho-D-glycerate <=> Phosphoenolpyruvate + H2O (R00658, EC 4.2.1.11). Catalysed by enolase 1/2/3: eno (JYK00_06135).
- Acetate <=> Acetyl phosphate. ATP + Acetate <=> ADP + Acetyl phosphate (R00315, EC 2.7.2.1). Catalysed by acetate kinase: JYK00_05720.
- (2R)-O-Phospho-3-sulfolactate => (2R)-3-Sulfolactate. (2R)-O-Phospho-3-sulfolactate + H2O <=> (2R)-3-Sulfolactate + Orthophosphate (R05789, EC 3.1.3.71). Catalysed by 2-phosphosulfolactate phosphatase: JYK00_03645.
- D-Fructose 1,6-bisphosphate => D-Fructose 6-phosphate. D-Fructose 1,6-bisphosphate + H2O <=> D-Fructose 6-phosphate + Orthophosphate (R00762, EC 3.1.3.11). Catalysed by fructose-1,6-bisphosphatase II: glpX (JYK00_01920).
- L-Serine => 5,10-Methylenetetrahydromethanopterin. L-Serine + 5,6,7,8-Tetrahydromethanopterin <=> 5,10-Methylenetetrahydromethanopterin + Glycine + H2O (R09099, EC 2.1.2.1). Catalysed by glycine hydroxymethyltransferase: JYK00_02325.
- 2-Phospho-D-glycerate <=> 3-Phospho-D-glycerate (R01518, EC 5.4.2.12). Catalysed by 2,3-bisphosphoglycerate-independent phosphoglycerate mutase: JYK00_06635.
- Acetyl-CoA => Pyruvate. 2 Reduced ferredoxin + Acetyl-CoA + CO2 + 2 H+ <=> 2 Oxidized ferredoxin + Pyruvate + CoA (R01196, EC 1.2.7.1). Catalysed by pyruvate ferredoxin oxidoreductase alpha subunit: porA (JYK00_08345); pyruvate ferredoxin oxidoreductase beta subunit: JYK00_08350; pyruvate ferredoxin oxidoreductase delta subunit: JYK00_08340; pyruvate ferredoxin oxidoreductase gamma subunit: JYK00_08335.

## Other genes on the map
- JYK00_00370: NapC/NirT family cytochrome c [K03532]
